Type II secretion/Type IV pili in Methanomethylovorans hollandica DSM 15978

Genome GCF_000328665.1 (Euryarchaeota); 1 of 27 orthologous groups present.

- PilF, Type IV pilus assembly pilotin PilF, contains TPR repeats (COG3063): METHO_RS05640 (WP_015324574.1, 238 aa), METHO_RS09355 (WP_015325291.1, 1078 aa)
Not found in this genome: EpsS (COG6003), FimT (COG4970), GspC (COG3031), GspD (COG1450), GspE (COG2804), GspF (COG1459), GspL (COG4972), GspM (COG3166), GspN (COG6001), GspO (COG1989), GspO (COG2165), GspS (COG6002), ComE (COG4796), PulJ (COG4795), PilO (COG3167), FimV (COG3170), PilA (COG4969), PilE (COG4968), PilJ (COG6004), PilT (COG2805), PilV (COG4967), PilW (COG4966), PilX (COG4726), PilY1 (COG3419), PilX2 (COG6006), PilY2 (COG6005)
